Metabolic network maranas_iVS941_09292015 of Methanosarcina acetivorans (strain ATCC 35395 / DSM 2834 / JCM 12185 / C2A): one group of reactions.

- epoxide hydrolase (R02822): an alditol <=> an epoxide + H2O [cytoplasm]. Genes: MA4411

Group: Hydrolases: acting on ether bonds (EC 3.3)
